Glycerophospholipid metabolism in Candidatus Hakubella thermalkaliphila

Class: Membrane lipid metabolism. Proteins placed by automatic annotation (unreviewed entries).

Member: glycerol-3-phosphate dehydrogenase [NAD(P)(+)] (EC 1.1.1.94); glycerol-3-phosphate dehydrogenase (NAD(+)) (EC 1.1.1.8). Genes: gpsA (HKBW3S33_00925, A0A6V8P4H9), gpsA (HKBW3S34_01765, A0A6V8PYP7)
  sn-glycerol 3-phosphate + NAD(+) = dihydroxyacetone phosphate + NADH + H(+) [RHEA:11092]
  sn-glycerol 3-phosphate + NADP(+) = dihydroxyacetone phosphate + NADPH + H(+) [RHEA:11096]
